Lipoic acid metabolism - Nocardia terpenica
KEGG pathway ntp00785
Organism: Nocardia terpenica (Prokaryotes > Bacteria > Actinomycetota > Nocardia)
Projected from a reference pathway through KEGG orthologs, so not all of it need apply to this organism.
Class: Metabolism > Metabolism of cofactors and vitamins

## Pyruvate oxidation, pyruvate => acetyl-CoA (module M00307, complete in this genome)
(1) Pyruvate + Thiamin diphosphate => 2-(alpha-Hydroxyethyl)thiamine diphosphate. Pyruvate + Thiamin diphosphate <=> 2-(alpha-Hydroxyethyl)thiamine diphosphate + CO2 (R00014, EC 1.2.4.1). Catalysed by pyruvate dehydrogenase E1 component subunit alpha: pdhA (CRH09_11365); pyruvate dehydrogenase E1 component subunit beta: CRH09_11360; pyruvate dehydrogenase E1 component: aceE (CRH09_11650), CRH09_32000.
(2) 2-(alpha-Hydroxyethyl)thiamine diphosphate + Enzyme N6-(lipoyl)lysine <=> [Dihydrolipoyllysine-residue acetyltransferase] S-acetyldihydrolipoyllysine + Thiamin diphosphate (R03270, EC 1.2.4.1). Catalysed by pyruvate dehydrogenase E1 component subunit alpha: pdhA; pyruvate dehydrogenase E1 component subunit beta: CRH09_11360; pyruvate dehydrogenase E1 component: aceE, CRH09_32000.
(3) [Dihydrolipoyllysine-residue acetyltransferase] S-acetyldihydrolipoyllysine => Acetyl-CoA + Enzyme N6-(dihydrolipoyl)lysine. Acetyl-CoA + Enzyme N6-(dihydrolipoyl)lysine <=> CoA + [Dihydrolipoyllysine-residue acetyltransferase] S-acetyldihydrolipoyllysine (R02569, EC 2.3.1.12). Catalysed by pyruvate dehydrogenase E2 component (dihydrolipoyllysine-residue acetyltransferase): CRH09_11355, sucB (CRH09_12300).
  Alternative to steps 1-3: Pyruvate => Acetyl-CoA. Pyruvate + CoA + NAD+ <=> Acetyl-CoA + CO2 + NADH + H+ (R00209, EC 1.2.1.104). Catalysed by pyruvate dehydrogenase E1 component subunit alpha: pdhA; pyruvate dehydrogenase E1 component subunit beta: CRH09_11360; pyruvate dehydrogenase E1 component: aceE, CRH09_32000; dihydrolipoyl dehydrogenase: lpdA (CRH09_11370), lpdA (CRH09_37415); pyruvate dehydrogenase E2 component (dihydrolipoyllysine-residue acetyltransferase): CRH09_11355, sucB.
(4) Enzyme N6-(dihydrolipoyl)lysine <=> Enzyme N6-(lipoyl)lysine. Enzyme N6-(dihydrolipoyl)lysine + NAD+ <=> Enzyme N6-(lipoyl)lysine + NADH + H+ (R07618, EC 1.8.1.4). Catalysed by dihydrolipoyl dehydrogenase: lpdA.

## Lipoic acid biosynthesis, plants and bacteria, octanoyl-ACP => dihydrolipoyl-E2/H (module M00881, complete in this genome)
(1) Octanoyl-[acp] => [Lipoyl-carrier protein E2]-N6-octanoyl-L-lysine. Octanoyl-[acp] + Lipoyl-carrier protein E2 <=> [Lipoyl-carrier protein E2]-N6-octanoyl-L-lysine + Acyl-carrier protein (R12427, EC 2.3.1.181). Catalysed by lipoyl(octanoyl) transferase: CRH09_12285, lipB (CRH09_17585).
(2) [Lipoyl-carrier protein E2]-N6-octanoyl-L-lysine => Enzyme N6-(dihydrolipoyl)lysine. [Lipoyl-carrier protein E2]-N6-octanoyl-L-lysine + [Fe-S] cluster scaffold protein carrying a [4Fe-4S]2+ cluster + 2 S-Adenosyl-L-methionine + 2 Reduced [2Fe-2S] ferredoxin + 8 H+ <=> Enzyme N6-(dihydrolipoyl)lysine + [Fe-S] cluster scaffold protein + 2 Hydrogen sulfide + 4 Fe2+ + 2 L-Methionine + 2 5'-Deoxyadenosine + 2 Oxidized [2Fe-2S] ferredoxin (R12423, EC 2.8.1.8). Catalysed by lipoyl synthase: lipA (CRH09_12280).
(3) From the substrate of step 1: Octanoyl-[acp] => [Glycine cleavage system H]-N6-octanoyl-L-lysine. Octanoyl-[acp] + Glycine cleavage system H <=> [Glycine cleavage system H]-N6-octanoyl-L-lysine + Acyl-carrier protein (R12428, EC 2.3.1.181). Catalysed by lipoyl(octanoyl) transferase: CRH09_12285, lipB.
(4) [Glycine cleavage system H]-N6-octanoyl-L-lysine => Dihydrolipoylprotein. [Glycine cleavage system H]-N6-octanoyl-L-lysine + [Fe-S] cluster scaffold protein carrying a [4Fe-4S]2+ cluster + 2 S-Adenosyl-L-methionine + 2 Reduced [2Fe-2S] ferredoxin + 8 H+ <=> Dihydrolipoylprotein + [Fe-S] cluster scaffold protein + 2 Hydrogen sulfide + 4 Fe2+ + 2 L-Methionine + 2 5'-Deoxyadenosine + 2 Oxidized [2Fe-2S] ferredoxin (R12424, EC 2.8.1.8). Catalysed by lipoyl synthase: lipA.

## Glycine cleavage system (module M00621, complete in this genome)
(1) Glycine + Lipoylprotein <=> [Protein]-S8-aminomethyldihydrolipoyllysine + CO2 (R03425, EC 1.4.4.2). Catalysed by glycine cleavage system P protein (glycine dehydrogenase): gcvP (CRH09_16575).
(2) [Protein]-S8-aminomethyldihydrolipoyllysine + Tetrahydrofolate <=> Dihydrolipoylprotein + 5,10-Methylenetetrahydrofolate + Ammonia (R04125, EC 2.1.2.10). Catalysed by glycine cleavage system T protein (aminomethyltransferase): gcvT (CRH09_12315).
(3) Dihydrolipoylprotein <=> Lipoylprotein. Dihydrolipoylprotein + NAD+ <=> Lipoylprotein + NADH + H+ (R03815, EC 1.8.1.4). Catalysed by dihydrolipoyl dehydrogenase: lpdA.
(4) From the substrate of step 2: Glycine + Tetrahydrofolate => Ammonia + 5,10-Methylenetetrahydrofolate. Glycine + Tetrahydrofolate + NAD+ <=> 5,10-Methylenetetrahydrofolate + Ammonia + CO2 + NADH + H+ (R01221, EC 1.4.1.27). Catalysed by glycine cleavage system P protein (glycine dehydrogenase): gcvP; dihydrolipoyl dehydrogenase: lpdA; glycine cleavage system T protein (aminomethyltransferase): gcvT; glycine cleavage system H protein: gcvH (CRH09_16550), CRH09_17855.

## Further reactions
  Links Enzyme N6-(dihydrolipoyl)lysine + 2-Methylpropanoyl-CoA and [Dihydrolipoyllysine-residue (2-methylpropanoyl)transferase] S-(2-methylpropanoyl)dihydrolipoyllysine. 2-Methylpropanoyl-CoA + Enzyme N6-(dihydrolipoyl)lysine <=> CoA + [Dihydrolipoyllysine-residue (2-methylpropanoyl)transferase] S-(2-methylpropanoyl)dihydrolipoyllysine (R02662, EC 2.3.1.168). Catalysed by 2-oxoisovalerate dehydrogenase E2 component (dihydrolipoyl transacylase): CRH09_06715.
  Links Enzyme N6-(dihydrolipoyl)lysine + (S)-2-Methylbutanoyl-CoA and [Dihydrolipoyllysine-residue (2-methylpropanoyl)transferase] S-(2-methylbutanoyl)dihydrolipoyllysine. (S)-2-Methylbutanoyl-CoA + Enzyme N6-(dihydrolipoyl)lysine <=> CoA + [Dihydrolipoyllysine-residue (2-methylpropanoyl)transferase] S-(2-methylbutanoyl)dihydrolipoyllysine (R03174, EC 2.3.1.168). Catalysed by 2-oxoisovalerate dehydrogenase E2 component (dihydrolipoyl transacylase): CRH09_06715.
  Links Enzyme N6-(dihydrolipoyl)lysine + 3-Methylbutanoyl-CoA and [Dihydrolipoyllysine-residue (2-methylpropanoyl)transferase] S-(3-methylbutanoyl)dihydrolipoyllysine. 3-Methylbutanoyl-CoA + Enzyme N6-(dihydrolipoyl)lysine <=> CoA + [Dihydrolipoyllysine-residue (2-methylpropanoyl)transferase] S-(3-methylbutanoyl)dihydrolipoyllysine (R04097, EC 2.3.1.168). Catalysed by 2-oxoisovalerate dehydrogenase E2 component (dihydrolipoyl transacylase): CRH09_06715.
  2-Oxoglutarate + Thiamin diphosphate => 3-Carboxy-1-hydroxypropyl-ThPP. 2-Oxoglutarate + Thiamin diphosphate <=> 3-Carboxy-1-hydroxypropyl-ThPP + CO2 (R00621, EC 1.2.4.2). Catalysed by multifunctional 2-oxoglutarate metabolism enzyme: kgd (CRH09_33095).
  3-Carboxy-1-hydroxypropyl-ThPP + Enzyme N6-(lipoyl)lysine <=> [Dihydrolipoyllysine-residue succinyltransferase] S-succinyldihydrolipoyllysine + Thiamin diphosphate (R03316, EC 1.2.4.2). Catalysed by multifunctional 2-oxoglutarate metabolism enzyme: kgd.
  Links Thiamin diphosphate + 3-Methyl-2-oxobutanoic acid and 2-Methyl-1-hydroxypropyl-ThPP. 3-Methyl-2-oxobutanoic acid + Thiamin diphosphate <=> 2-Methyl-1-hydroxypropyl-ThPP + CO2 (R07599, EC 1.2.4.4). Catalysed by 2-oxoisovalerate dehydrogenase E1 component subunit alpha: pdhA (CRH09_06725); 2-oxoisovalerate dehydrogenase E1 component subunit beta: CRH09_06720; 2-oxoisovalerate dehydrogenase E1 component: CRH09_22195.
  Links 2-Methyl-1-hydroxypropyl-ThPP + Enzyme N6-(lipoyl)lysine and Thiamin diphosphate + [Dihydrolipoyllysine-residue (2-methylpropanoyl)transferase] S-(2-methylpropanoyl)dihydrolipoyllysine. 2-Methyl-1-hydroxypropyl-ThPP + Enzyme N6-(lipoyl)lysine <=> [Dihydrolipoyllysine-residue (2-methylpropanoyl)transferase] S-(2-methylpropanoyl)dihydrolipoyllysine + Thiamin diphosphate (R07600, EC 1.2.4.4). Catalysed by 2-oxoisovalerate dehydrogenase E1 component subunit alpha: pdhA; 2-oxoisovalerate dehydrogenase E1 component subunit beta: CRH09_06720; 2-oxoisovalerate dehydrogenase E1 component: CRH09_22195.
  Links Thiamin diphosphate + 4-Methyl-2-oxopentanoate and 3-Methyl-1-hydroxybutyl-ThPP. 4-Methyl-2-oxopentanoate + Thiamin diphosphate <=> 3-Methyl-1-hydroxybutyl-ThPP + CO2 (R07601, EC 1.2.4.4). Catalysed by 2-oxoisovalerate dehydrogenase E1 component subunit alpha: pdhA; 2-oxoisovalerate dehydrogenase E1 component subunit beta: CRH09_06720; 2-oxoisovalerate dehydrogenase E1 component: CRH09_22195.
  Links 3-Methyl-1-hydroxybutyl-ThPP + Enzyme N6-(lipoyl)lysine and Thiamin diphosphate + [Dihydrolipoyllysine-residue (2-methylpropanoyl)transferase] S-(3-methylbutanoyl)dihydrolipoyllysine. 3-Methyl-1-hydroxybutyl-ThPP + Enzyme N6-(lipoyl)lysine <=> [Dihydrolipoyllysine-residue (2-methylpropanoyl)transferase] S-(3-methylbutanoyl)dihydrolipoyllysine + Thiamin diphosphate (R07602, EC 1.2.4.4). Catalysed by 2-oxoisovalerate dehydrogenase E1 component subunit alpha: pdhA; 2-oxoisovalerate dehydrogenase E1 component subunit beta: CRH09_06720; 2-oxoisovalerate dehydrogenase E1 component: CRH09_22195.
  Links Thiamin diphosphate + (S)-3-Methyl-2-oxopentanoic acid and 2-Methyl-1-hydroxybutyl-ThPP. (S)-3-Methyl-2-oxopentanoic acid + Thiamin diphosphate <=> 2-Methyl-1-hydroxybutyl-ThPP + CO2 (R07603, EC 1.2.4.4). Catalysed by 2-oxoisovalerate dehydrogenase E1 component subunit alpha: pdhA; 2-oxoisovalerate dehydrogenase E1 component subunit beta: CRH09_06720; 2-oxoisovalerate dehydrogenase E1 component: CRH09_22195.
  Links 2-Methyl-1-hydroxybutyl-ThPP + Enzyme N6-(lipoyl)lysine and Thiamin diphosphate + [Dihydrolipoyllysine-residue (2-methylpropanoyl)transferase] S-(2-methylbutanoyl)dihydrolipoyllysine. 2-Methyl-1-hydroxybutyl-ThPP + Enzyme N6-(lipoyl)lysine <=> [Dihydrolipoyllysine-residue (2-methylpropanoyl)transferase] S-(2-methylbutanoyl)dihydrolipoyllysine + Thiamin diphosphate (R07604, EC 1.2.4.4). Catalysed by 2-oxoisovalerate dehydrogenase E1 component subunit alpha: pdhA; 2-oxoisovalerate dehydrogenase E1 component subunit beta: CRH09_06720; 2-oxoisovalerate dehydrogenase E1 component: CRH09_22195.
  [Dihydrolipoyllysine-residue succinyltransferase] S-succinyldihydrolipoyllysine => Succinyl-CoA + Enzyme N6-(dihydrolipoyl)lysine. Succinyl-CoA + Enzyme N6-(dihydrolipoyl)lysine <=> CoA + [Dihydrolipoyllysine-residue succinyltransferase] S-succinyldihydrolipoyllysine (R02570, EC 2.3.1.61). Catalysed by multifunctional 2-oxoglutarate metabolism enzyme: kgd.

## Compounds on the reference map, across all species
CO2; Ammonia; Pyruvate; Acetyl-CoA; 2-Oxoglutarate; Glycine; Thiamin diphosphate; Succinyl-CoA; Tetrahydrofolate; 3-Methyl-2-oxobutanoic acid; 5,10-Methylenetetrahydrofolate; 4-Methyl-2-oxopentanoate; 2-Oxoadipate; Glutaryl-CoA; 2-Methylpropanoyl-CoA; (S)-3-Methyl-2-oxopentanoic acid; [Protein]-S8-aminomethyldihydrolipoyllysine; Octanoyl-CoA; Lipoylprotein; Dihydrolipoate; 3-Methylbutanoyl-CoA; Dihydrolipoylprotein; 2-(alpha-Hydroxyethyl)thiamine diphosphate; 3-Carboxy-1-hydroxypropyl-ThPP; Octanoyl-[acp]; [Dihydrolipoyllysine-residue succinyltransferase] S-glutaryldihydrolipoyllysine; Octanoic acid; Enzyme N6-(lipoyl)lysine; Enzyme N6-(dihydrolipoyl)lysine; 3-Methyl-1-hydroxybutyl-ThPP; [Dihydrolipoyllysine-residue (2-methylpropanoyl)transferase] S-(3-methylbutanoyl)dihydrolipoyllysine; 2-Methyl-1-hydroxypropyl-ThPP; [Dihydrolipoyllysine-residue (2-methylpropanoyl)transferase] S-(2-methylpropanoyl)dihydrolipoyllysine; 2-Methyl-1-hydroxybutyl-ThPP; [Dihydrolipoyllysine-residue (2-methylpropanoyl)transferase] S-(2-methylbutanoyl)dihydrolipoyllysine; (S)-2-Methylbutanoyl-CoA; Lipoyl-AMP; (R)-Lipoate; [Dihydrolipoyllysine-residue succinyltransferase] S-succinyldihydrolipoyllysine; [Dihydrolipoyllysine-residue acetyltransferase] S-acetyldihydrolipoyllysine; [Glycine cleavage system H]-N6-octanoyl-L-lysine; [Lipoyl-carrier protein E2]-N6-octanoyl-L-lysine; Dihydrolipoyl-AMP; 4-Carboxy-1-hydroxybutyryl-ThPP

## Modules complete in this genome
  Glycine cleavage system (M00621)
  Pyruvate oxidation, pyruvate => acetyl-CoA (M00307)
  Lipoic acid biosynthesis, plants and bacteria, octanoyl-ACP => dihydrolipoyl-E2/H (M00881)

## Related pathways
  Citrate cycle (TCA cycle); Fatty acid biosynthesis; Glycine, serine and threonine metabolism; Valine, leucine and isoleucine degradation; Lysine degradation; Pyruvate metabolism
